Coenzyme F420 biosynthesis in Streptomyces oceani

Class: Cofactor biosynthesis. Proteins placed by automatic annotation (unreviewed entries).

Member: 2-phospho-L-lactate transferase (EC 2.7.8.28). Genes: fbiA (AN216_03145, A0A1E7KNG6)
  enolpyruvoyl-2-diphospho-5'-guanosine + 7,8-didemethyl-8-hydroxy-5-deazariboflavin = dehydro coenzyme F420-0 + GMP + H(+) [RHEA:27510]
Member: coenzyme F420-1:gamma-L-glutamate ligase (EC 6.3.2.34); coenzyme F420-0:L-glutamate ligase (EC 6.3.2.31); dehydro coenzyme F420 reductase (EC 1.3.8.17). Genes: fbiB (AN216_03140, A0A1E7KNM3)
  oxidized coenzyme F420-1 + GTP + L-glutamate = oxidized coenzyme F420-2 + GDP + phosphate + H(+) [RHEA:30523]
  oxidized coenzyme F420-0 + GTP + L-glutamate = oxidized coenzyme F420-1 + GDP + phosphate + H(+) [RHEA:30555]
  oxidized coenzyme F420-0 + FMN + H(+) = dehydro coenzyme F420-0 + FMNH2 [RHEA:60360]
